Fatty acid biosynthesis in Parasulfuritortus cantonensis

Class: Lipid metabolism. Proteins placed by automatic annotation (unreviewed entries).

Member: enoyl-[acyl-carrier-protein] reductase (NADH) (EC 1.3.1.9). Genes: fabI (EZJ19_07680, A0A4R1BDL9)
  a 2,3-saturated acyl-[ACP] + NAD(+) = a (2E)-enoyl-[ACP] + NADH + H(+) [RHEA:10240]
